Chloroalkane and chloroalkene degradation in Enterobacter chuandaensis
Subsystem of 2339233.3 (emmamglass/ProbioticsAndWomensHealth), a genome-scale metabolic model of Enterobacter chuandaensis. It holds 8 reactions and 14 genes.
The model file names no subsystems; reactions are grouped by the subsystem or pathway that their identifiers have in BiGG, VMH, KEGG or MetaCyc, so a group may be only a fragment of its pathway.
The model names genes by KEGG entries, such as dku:Desku_2205. These are probably homologs, not this organism's own genes.

1. Reduced Ferredoxin:Acetylene Oxidoreductase (Atp-Hydrolysing) (rxn06926_c), EC 1.18.6.1
   Ethyne + H2O + ATP + H+ + Reducedferredoxin <=> Ethylene + ADP + Phosphate + Oxidizedferredoxin  (cytosol)
   Genes: dku:Desku_2205

2. cis-1,3-Dichloropropene chlorohydrolase (rxn03669_c), EC 3.8.1.5
   cis-1,3-Dichloropropene + H2O <=> H+ + Cl- + cis-3-Chloro-2-propene-1-ol  (cytosol)
   Genes: sap:Sulac_0449

3. 1,2-Dichloroethane halidohydrolase (rxn03596_c), EC 3.8.1.5
   Dutch liquid + H2O <=> 2-Chloroethanol + H+ + Cl-  (cytosol)
   Genes: sap:Sulac_0449

4. trans-1,3-Dichloropropene chlorohydrolase (rxn03668_c), EC 3.8.1.5
   trans-1,3-Dichloropropene + H2O <=> trans-3-Chloro-2-propene-1-ol + H+ + Cl-  (cytosol)
   Genes: sap:Sulac_0449

5. 2-Chloroethanol:Cytochrome C Oxidoreductase (rxn03597_c), EC 1.1.2.8
   2-Chloroethanol + Pyrroloquinoline-quinone => 2-Chloroethanal + PQQH2  (cytosol)
   Genes: abac:LuPra_00240

6. Chloroacetaldehyde:NAD+ oxidoreductase (rxn03598_c), EC 1.2.1.-, 1.2.1.3
   H2O + NAD + 2-Chloroethanal <=> Chloroacetic acid + NADH + 2 H+  (cytosol)
   Genes: ebg:FAI37_03795

7. cis-3-Chloro-2-propene-1-ol:NAD+ oxidoreductase (rxn14089_c), EC 1.1.1.1
   cis-3-Chloro-2-propene-1-ol + NAD <=> cis-3-Chloroallyl aldehyde + NADH + H+  (cytosol)
   Genes: ebg:FAI37_07160 or atu:Atu1595 or reh:H16_B1699 or acac:EYQ97_13520 or hya:HY04AAS1_1631 or ebg:FAI37_16495 or reh:H16_B0517 or end:A4308_16080 or gfe:Gferi_05060 or ecln:ECNIH4_12025

8. rxn06890 (rxn06890_c), EC 1.2.1.3
   H2O + cis-3-Chloroallyl aldehyde => cis-3-Chloroacrylic acid + 3 H+  (cytosol)
   Genes: ebg:FAI37_03795

Genes: ebg:FAI37_07160, atu:Atu1595, reh:H16_B1699, acac:EYQ97_13520, hya:HY04AAS1_1631, ebg:FAI37_16495, reh:H16_B0517, end:A4308_16080, gfe:Gferi_05060, ecln:ECNIH4_12025, abac:LuPra_00240, dku:Desku_2205, ebg:FAI37_03795, sap:Sulac_0449